A KEGG organism pathway
Organism: Ketogulonicigenium vulgare Y25 (Prokaryotes > Bacteria > Alphaproteobacteria > Ketogulonicigenium)
The steps and any description are KEGG's general ones. This genome's genes are matched to them by orthology.

Reactions:
* trans-Cinnamate => cis-3-(3-Carboxyethenyl)-3,5-cyclohexadiene-1,2-diol. trans-Cinnamate + Oxygen + NADH + H+ <=> cis-3-(3-Carboxyethenyl)-3,5-cyclohexadiene-1,2-diol + NAD+ (R06783, EC 1.14.12.19). Catalysed by 3-phenylpropionate/trans-cinnamate dioxygenase ferredoxin reductase component: EIO_0493.
* Phenylpropanoate => cis-3-(Carboxy-ethyl)-3,5-cyclo-hexadiene-1,2-diol. Phenylpropanoate + Oxygen + NADH + H+ <=> cis-3-(Carboxy-ethyl)-3,5-cyclo-hexadiene-1,2-diol + NAD+ (R06782, EC 1.14.12.19). Catalysed by 3-phenylpropionate/trans-cinnamate dioxygenase ferredoxin reductase component: EIO_0493.
* Phenylpyruvate <=> L-Phenylalanine. L-Phenylalanine + 2-Oxoglutarate <=> Phenylpyruvate + L-Glutamate (R00694, EC 2.6.1.1, 2.6.1.9). Catalysed by aspartate aminotransferase: EIO_1187, EIO_1890; aspartate aminotransferase: amt-2 (EIO_0503); histidinol-phosphate aminotransferase: hisC (EIO_0914), EIO_2209.
* D-Phenylalanine => Phenylpyruvate. D-Phenylalanine + H2O + Quinone <=> Phenylpyruvate + Ammonia + Hydroquinone (R01374, EC 1.4.5.1). Catalysed by D-amino-acid dehydrogenase: EIO_1624.
* D-Phenylalanine <=> Phenylpyruvate. D-Phenylalanine + 2-Oxoglutarate <=> Phenylpyruvate + D-Glutamate (R01582, EC 2.6.1.21). Catalysed by D-alanine transaminase: EIO_0362.
* 2-Phenylacetamide => Phenylacetic acid. 2-Phenylacetamide + H2O <=> Phenylacetic acid + Ammonia (R02540, EC 3.5.1.4). Catalysed by amidase: EIO_0672.
* L-Phenylalanine => N-Acetyl-L-phenylalanine. Acetyl-CoA + L-Phenylalanine <=> CoA + N-Acetyl-L-phenylalanine (R00693, EC 2.3.1.53). Catalysed by L-phenylalanine/L-methionine N-acetyltransferase: EIO_2668.
* L-Phenylalanine => 2-Phenylacetamide. L-Phenylalanine + Oxygen <=> 2-Phenylacetamide + CO2 (R00698, EC 1.11.1.21). Catalysed by catalase-peroxidase: EIO_2293.
* Phenethylamine <=> Phenylacetaldehyde. Phenethylamine + Oxygen + H2O <=> Phenylacetaldehyde + Ammonia + Hydrogen peroxide (R02613, EC 1.4.3.4). Catalysed by monoamine oxidase: EIO_2949.

Compounds on the reference map, across all species:
Pyruvate; Acetyl-CoA; Succinate; L-Phenylalanine; L-Tyrosine; Acetaldehyde; Succinyl-CoA; Fumarate; Phenylpyruvate; trans-Cinnamate; Benzoyl-CoA; Phenylacetyl-CoA; 2-Hydroxy-2,4-pentadienoate; Phenylacetaldehyde; 4-Hydroxyphenylacetate; 3-(2-Hydroxyphenyl)propanoate; trans-2-Hydroxycinnamate; alpha-Oxo-benzeneacetic acid; 3-Oxoadipyl-CoA; D-Phenylalanine; 2-Phenylacetamide; 2-Hydroxy-3-phenylpropenoate; N-Acetyl-L-phenylalanine; 4-Hydroxy-2-oxopentanoate; 3-(2,3-Dihydroxyphenyl)propanoate; Phenylacetylglutamine; 2-Hydroxy-6-oxonona-2,4-diene-1,9-dioate; Phenethylamine; 3-Hydroxyphenylacetate; Phenylacetylglycine; Phenyllactate; Phenylpropanoate; 2-Hydroxyphenylacetate; Phenylethyl alcohol; 2,6-Dihydroxyphenylacetate; Phenylacetic acid; 3-(3-Hydroxyphenyl)propanoic acid; cis-3-(Carboxy-ethyl)-3,5-cyclo-hexadiene-1,2-diol; trans-3-Hydroxycinnamate; cis-3-(3-Carboxyethenyl)-3,5-cyclohexadiene-1,2-diol; trans-2,3-Dihydroxycinnamate; 2-Hydroxy-6-ketononatrienedioate; 5-Carboxy-2-pentenoyl-CoA; (3S)-3-Hydroxyadipyl-CoA; Phenylglyoxylyl-CoA; 3-Oxo-5,6-dehydrosuberyl-CoA; 3-Oxo-5,6-dehydrosuberyl-CoA semialdehyde; 2-Oxepin-2(3H)-ylideneacetyl-CoA; 2-(1,2-Epoxy-1,2-dihydrophenyl)acetyl-CoA; Polyporic acid

Name of this pathway: Phenylalanine metabolism - Ketogulonicigenium vulgare Y25
KEGG pathway kvu00360
Class: Metabolism > Amino acid metabolism

Related pathways:
* Glycolysis / Gluconeogenesis; Citrate cycle (TCA cycle); Tyrosine metabolism; Benzoate degradation; Phenylalanine, tyrosine and tryptophan biosynthesis; Styrene degradation
